Pathway: Naphthalene degradation - Mucilaginibacter ginsenosidivorans
KEGG pathway mgin00626
Organism: Mucilaginibacter ginsenosidivorans (Prokaryotes > Bacteria > Bacteroidota > Mucilaginibacter)
Derived from the reference map by orthology, which does not show that the pathway is active here.
Class: Metabolism > Xenobiotics biodegradation and metabolism

## Reactions
  1-Hydroxymethylnaphthalene => 1-Naphthaldehyde. 1-Hydroxymethylnaphthalene + NAD+ <=> 1-Naphthaldehyde + NADH + H+ (R06917, EC 1.1.1.1). Catalysed by alcohol dehydrogenase, propanol-preferring: FRZ54_05825.
  (2-Naphthyl)methanol => 2-Naphthaldehyde. (2-Naphthyl)methanol + NAD+ <=> 2-Naphthaldehyde + NADH + H+ (R06927, EC 1.1.1.1). Catalysed by alcohol dehydrogenase, propanol-preferring: FRZ54_05825.
